Organism: Solanum lycopersicum
Source: MapMan bin assignment (PLAZA 5.0)

Monofunctional enoyl-CoA hydratase (1):
LOC101253171

Monofunctionial hydroxyacyl-CoA dehydrogenase (2):
LOC101267526, LOC101261954

MapMan bin: Lipid metabolism > lipid degradation > fatty acid degradation > alternative beta-oxidation
Identifier: 5.7.3.3
Parent bin: Lipid metabolism > lipid degradation > fatty acid degradation
Child terms with annotated genes: Lipid metabolism > lipid degradation > fatty acid degradation > alternative beta-oxidation > monofunctional enoyl-CoA hydratase (1); Lipid metabolism > lipid degradation > fatty acid degradation > alternative beta-oxidation > monofunctionial hydroxyacyl-CoA dehydrogenase (2)
